Biotin metabolism - Lacticaseibacillus chiayiensis
KEGG pathway lchi00780
Organism: Lacticaseibacillus chiayiensis (Prokaryotes > Bacteria > Bacilli > Lacticaseibacillus)
The steps and any description are KEGG's general ones. This genome's genes are matched to them by orthology.
Class: Metabolism > Metabolism of cofactors and vitamins

Biotin (vitamin H or vitamin B7) is the essential cofactor of biotin-dependent carboxylases, such as pyruvate carboxylase and acetyl-CoA carboxylase. Mammals cannot synthesize biotin, while in bacteria, fungi, and plants it is synthesized from pimelate thioester through different pathways. In E. coli and many organisms, pimelate thioester is derived from malonyl-ACP. The pathway starts with the methylation to malonyl-ACP methyl ester, followed by the fatty acid chain elongation cycle to form pimeloyl-ACP methyl ester, which is then demethylated to form pimeloyl-ACP. Pimeloyl-ACP is converted to biotin through the final four steps in the biotin bicyclic ring assembly, which are conserved among biotin-producing organisms. In B. subtilis, biotin is derived from pimeloyl-ACP formed by oxidative cleavage of long-chain acyl-ACPs. Some bacteria synthesize biotin from pimeloyl-CoA derived from pimelate. Biotin is covalently attached to biotin-dependent carboxylase by biotin protein ligase, also known as holocarboxylase synthase in mammals, to form an active holocarboxylase. After degradation of the biotinylated carboxylase into biocytin, it is further degraded by biotinidase to release free biotin, which is recycled in holocarboxylase synthesis. Biotin is catabolized by beta-oxidation of the valeric acid side chain or oxidation of sulfur in the heterocyclic ring.

Pimeloyl-ACP biosynthesis, BioC-BioH pathway, malonyl-ACP => pimeloyl-ACP (module M00572, partly present):
(1) Malonyl-[acyl-carrier protein] => Malonyl-[acp] methyl ester. Reaction R09543. No gene is listed for this step.
(2) Malonyl-[acp] methyl ester => 3-Ketoglutaryl-[acp] methyl ester. Malonyl-[acp] methyl ester + Malonyl-[acyl-carrier protein] <=> 3-Ketoglutaryl-[acp] methyl ester + CO2 + Acyl-carrier protein (R10115, EC 2.3.1.179). Catalysed by 3-oxoacyl-[acyl-carrier-protein] synthase II: fabF (KG086_09305).
(3) 3-Ketoglutaryl-[acp] methyl ester => 3-Hydroxyglutaryl-[acp] methyl ester. 3-Ketoglutaryl-[acp] methyl ester + NADPH + H+ <=> 3-Hydroxyglutaryl-[acp] methyl ester + NADP+ (R10116, EC 1.1.1.100). Catalysed by 3-oxoacyl-[acyl-carrier protein] reductase: KG086_03815, KG086_09015, KG086_09310.
(4) 3-Hydroxyglutaryl-[acp] methyl ester => Enoylglutaryl-[acp] methyl ester. 3-Hydroxyglutaryl-[acp] methyl ester <=> Enoylglutaryl-[acp] methyl ester + H2O (R10117, EC 4.2.1.59). Catalysed by 3-hydroxyacyl-[acyl-carrier-protein] dehydratase: fabZ (KG086_09295), fabZ (KG086_09340).
(5) Enoylglutaryl-[acp] methyl ester => Glutaryl-[acp] methyl ester. Reaction R10118. No gene is listed for this step.
(6) Glutaryl-[acp] methyl ester => 3-Ketopimeloyl-[acp] methyl ester. Glutaryl-[acp] methyl ester + Malonyl-[acyl-carrier protein] <=> 3-Ketopimeloyl-[acp] methyl ester + CO2 + Acyl-carrier protein (R10119, EC 2.3.1.179). Catalysed by 3-oxoacyl-[acyl-carrier-protein] synthase II: fabF.
(7) 3-Ketopimeloyl-[acp] methyl ester => 3-Hydroxypimeloyl-[acp] methyl ester. 3-Ketopimeloyl-[acp] methyl ester + NADPH + H+ <=> 3-Hydroxypimeloyl-[acp] methyl ester + NADP+ (R10120, EC 1.1.1.100). Catalysed by 3-oxoacyl-[acyl-carrier protein] reductase: KG086_03815, KG086_09015, KG086_09310.
(8) 3-Hydroxypimeloyl-[acp] methyl ester => Enoylpimeloyl-[acp] methyl ester. 3-Hydroxypimeloyl-[acp] methyl ester <=> Enoylpimeloyl-[acp] methyl ester + H2O (R10121, EC 4.2.1.59). Catalysed by 3-hydroxyacyl-[acyl-carrier-protein] dehydratase: fabZ.
(9) Enoylpimeloyl-[acp] methyl ester => Pimeloyl-[acyl-carrier protein] methyl ester. Reaction R10122. No gene is listed for this step.
(10) Pimeloyl-[acyl-carrier protein] methyl ester => Pimeloyl-[acyl-carrier protein]. Reaction R09725. No gene is listed for this step.

Further reactions:
* Biotin => Biotinyl-5'-AMP. ATP + Biotin <=> Diphosphate + Biotinyl-5'-AMP (R01074, EC 6.3.4.15). Catalysed by BirA family transcriptional regulator, biotin operon repressor / biotin---[acetyl-CoA-carboxylase] ligase: KG086_03285.
* Biotinyl-5'-AMP => Holo-[carboxylase]. Biotinyl-5'-AMP + Apo-[carboxylase] <=> AMP + Holo-[carboxylase] (R05145, EC 6.3.4.15). Catalysed by BirA family transcriptional regulator, biotin operon repressor / biotin---[acetyl-CoA-carboxylase] ligase: KG086_03285.
